Cell cycle organisation > DNA replication > elongation > DNA polymerase epsilon complex > non-catalytic component Dpb2
Citrus clementina, MapMan bin assignment (PLAZA 5.0)

Identifier: 13.2.3.3.2
Parent bin: Cell cycle organisation > DNA replication > elongation > DNA polymerase epsilon complex

Genes assigned to this bin (1):
- LOC18046054 (DNA polymerase epsilon subunit B)
